Streptomyces sp. Mg1
====================

Carbohydrate-active enzymes of this genome, by CAZy family (locus or protein name [GenBank protein]).
Taxonomy ID: 465541
Lineage: cellular organisms; Bacteria; Bacillati; Actinomycetota; Actinomycetes; Kitasatosporales; Streptomycetaceae; Streptomyces; unclassified Streptomyces
Glycoside Hydrolases (GH) in 81 proteins; GlycosylTransferases (GT) in 55 proteins; Carbohydrate Esterases (CE) in 8 proteins; Auxiliary Activitys (AA) in 2 proteins; Carbohydrate-Binding Modules (CBM) in 40 proteins

GH1 (2): M444_13435 [AKL66245.1]; M444_05690 [AKL64964.1]
GH3 (4): M444_22990 [AKL67801.1]; M444_29870 [AKL68940.1]; M444_28405 [AKL68701.1]; M444_13245 [AKL69991.1]
GH4 (2): M444_13020 [AKL66179.1]; M444_27870 [AKL68616.1]
GH5 (2): M444_25515 [AKL68224.1]; M444_05780 [AKL64978.1]
GH13 (7): M444_11385 [AKL65913.1]; M444_23855 [AKL67947.1]; M444_36910 [AKL70912.1]; M444_11365 [AKL65909.1]; M444_23860 [AKL67948.1]; M444_26670 [AKL68416.1]; M444_26685 [AKL70323.1]
GH13+CBM20 (1): M444_11355 [AKL65907.1]
GH13+CBM41+CBM41+CBM48+GH13 (1): M444_11350 [AKL65906.1]
GH15 (4): M444_09225 [AKL65550.1]; M444_06135 [AKL65038.1]; M444_05000 [AKL64856.1]; M444_32150 [AKL69284.1]
GH16 (1): M444_05300 [AKL69785.1]
GH16+CBM13 (1): M444_03995 [AKL64708.1]
GH18 (2): M444_30830 [AKL69087.1]; M444_03745 [AKL64668.1]
GH18+CBM5 (2): M444_13525 [AKL66258.1]; M444_07385 [AKL65240.1]
GH20 (3): M444_13960 [AKL70018.1]; M444_13365 [AKL66235.1]; M444_30545 [AKL70426.1]
GH23 (3): M444_37060 [AKL71007.1]; M444_16675 [AKL66770.1]; M444_10110 [AKL65693.1]
GH27+CBM13 (1): M444_06680 [AKL69829.1]
GH30+CBM13 (1): M444_35675 [AKL70722.1]
GH31 (1): M444_07140 [AKL65197.1]
GH35 (1): M444_35775 [AKL70740.1]
GH38 (1): M444_06645 [AKL65120.1]
GH43+CBM13 (1): M444_35780 [AKL70741.1]
GH46 (1): M444_06945 [AKL69836.1]
GH64 (1): M444_01800 [AKL64377.1]
GH65 (2): M444_33665 [AKL70517.1]; M444_30070 [AKL68974.1]
GH71 (1): M444_06920 [AKL65161.1]
GH77 (1): M444_12975 [AKL66171.1]
GH84+CBM32 (1): M444_12985 [AKL66173.1]
GH85 (1): M444_25510 [AKL70295.1]
GH89 (1): M444_06685 [AKL69830.1]
GH114 (3): M444_29355 [AKL68855.1]; M444_11130 [AKL65869.1]; M444_30510 [AKL69039.1]
GH171 (1): M444_08810 [AKL65482.1]
GH176 (1): M444_25695 [AKL68252.1]
GH178 (1): M444_11735 [AKL65972.1]
GH184 (1): M444_22470 [AKL67721.1]
GHnc (11): M444_09405 [AKL65576.1]; M444_04960 [AKL69769.1]; M444_22060 [AKL67648.1]; M444_03515 [AKL64632.1]; M444_15060 [AKL66502.1]; M444_09105 [AKL65527.1]; M444_11800 [AKL65982.1]; M444_32840 [AKL69401.1]; M444_35340 [AKL70946.1]; M444_00525 [AKL64188.1]; M444_20210 [AKL67324.1]
GHnc+CBM50 (3): M444_14565 [AKL66422.1]; M444_14560 [AKL66421.1]; M444_29375 [AKL68859.1]
GT1 (4): M444_29970 [AKL68957.1]; M444_06750 [AKL65136.1]; M444_29930 [AKL68951.1]; M444_28895 [AKL70379.1]
GT2 (12): M444_12660 [AKL66118.1]; M444_14100 [AKL66345.1]; M444_32105 [AKL70477.1]; M444_12655 [AKL66117.1]; M444_12675 [AKL66121.1]; M444_37730 [AKL71119.1]; M444_06320 [AKL65068.1]; M444_14340 [AKL66386.1]; M444_17225 [AKL66843.1]; M444_21430 [AKL67536.1]; M444_33920 [AKL69571.1]; M444_07275 [AKL65222.1]
GT4 (15): M444_15100 [AKL66507.1]; M444_16420 [AKL66724.1]; M444_23920 [AKL67957.1]; M444_12665 [AKL66119.1]; M444_18580 [AKL67063.1]; M444_29750 [AKL68920.1]; M444_09255 [AKL65556.1]; M444_07965 [AKL65341.1]; M444_00445 [AKL64177.1]; M444_10925 [AKL65833.1]; M444_11145 [AKL65871.1]; M444_11745 [AKL65974.1]; M444_19055 [AKL67143.1]; M444_29325 [AKL68850.1]; M444_23945 [AKL70263.1]
GT20 (1): M444_16220 [AKL66691.1]
GT28 (2): M444_10665 [AKL65784.1]; M444_02450 [AKL64469.1]
GT35 (1): M444_23865 [AKL67949.1]
GT39 (1): M444_14805 [AKL66462.1]
GT51 (6): M444_22115 [AKL67659.1]; M444_19090 [AKL67147.1]; M444_13720 [AKL66282.1]; M444_02965 [AKL69709.1]; M444_17700 [AKL70113.1]; M444_32310 [AKL70481.1]
GT81 (1): M444_16215 [AKL70074.1]
GT87 (2): M444_16125 (fragment) [AKL66676.1]; M444_11815 [AKL69954.1]
GT119 (5): M444_10670 [AKL65785.1]; M444_12735 [AKL66130.1]; M444_17925 [AKL66956.1]; M444_20965 [AKL67459.1]; M444_23340 [AKL70246.1]
GT121 (1): M444_15090 [AKL66506.1]
GTnc (4): M444_14285 [AKL66376.1]; M444_37370 [AKL71079.1]; M444_37385 [AKL71080.1]; M444_28145 [AKL68661.1]
CE4 (3): M444_03605 [AKL64647.1]; M444_29460 [AKL68874.1]; M444_21995 [AKL70214.1]
CE9 (1): M444_16245 [AKL66695.1]
CE14 (4): M444_21780 [AKL67600.1]; M444_33505 [AKL69503.1]; M444_22410 [AKL67711.1]; M444_19375 [AKL70157.1]
AA10 (2): M444_08985 [AKL65510.1]; M444_13555 [AKL70001.1]
CBM2+GH18 (2): M444_04430 [AKL64779.1]; M444_23565 [AKL70250.1]
CBM5+GH19 (1): M444_05380 [AKL64911.1]
CBM13 (9): M444_03545 [AKL64637.1]; M444_27730 [AKL68597.1]; M444_27375 [AKL70335.1]; M444_03530 [AKL64635.1]; M444_36075 [AKL70786.1]; M444_35720 [AKL70730.1]; M444_22140 [AKL67664.1]; M444_34080 [AKL69596.1]; M444_31370 (fragment) [AKL70453.1]
CBM16+GH18 (1): M444_21890 [AKL67620.1]
CBM32 (1): M444_28780 [AKL68766.1]
CBM32+GH55 (1): M444_05680 [AKL64962.1]
CBM35 (1): M444_16255 [AKL66697.1]
CBM48+GH13 (4): M444_23970 [AKL70264.1]; M444_26690 [AKL68419.1]; M444_07585 [AKL69850.1]; M444_23845 [AKL70258.1]
CBM50 (1): M444_28205 [AKL68669.1]
CBM50+CBM50 (1): M444_00610 [AKL64201.1]
CBM50+GHnc (1): M444_30635 [AKL69057.1]
CBMnc (4): M444_35155 [AKL70651.1]; M444_00910 [AKL64240.1]; M444_01175 [AKL64280.1]; M444_03800 [AKL64677.1]